Organism: Photinus pyralis. Proteins placed by automatic annotation (unreviewed entries).

Sub-pathway: myo-inositol from D-glucose 6-phosphate
Step 1 of 2: inositol-3-phosphate synthase (EC 5.5.1.4). Genes: PPYR_13234 (A0A1Y1MZR4)
  D-glucose 6-phosphate = 1D-myo-inositol 3-phosphate [RHEA:10716]
Step 2 of 2: inositol-phosphate phosphatase (EC 3.1.3.25). Genes: PPYR_10745 (A0A5N4AH99)
  a myo-inositol phosphate + H2O = myo-inositol + phosphate [RHEA:24056]

Pathway: myo-inositol biosynthesis (polyol metabolism) in Photinus pyralis.
